Exopolysaccharide biosynthesis - Silvanigrella aquatica
KEGG pathway saqi00543
Organism: Silvanigrella aquatica (Prokaryotes > Bacteria > Bdellovibrionota > Silvanigrella)
The steps and any description are KEGG's general ones. This genome's genes are matched to them by orthology.
Class: Metabolism > Glycan biosynthesis and metabolism

Extracellular polysaccharides or exopolysaccharides (EPS) are diverse macromolecules synthesized by microorganisms and secreted into the surrounding environment. Major parts of biofilms for bacterial communities are formed by exopolysaccharides, such as colonic acid, alginate, Psl polysaccharide, poly-N-acetyl-glucosamine and vibrio polysaccharide. Other examples of EPSs include amylovoran and stewartan in plant-pathogenic bacteria, as well as industrially used xanthan.

Genes
* AXG55_00945: hypothetical protein [K11936; EC 2.4.1.-]
